Glutathione biosynthesis in Thalassotalea litorea

Class: Sulfur metabolism. Proteins placed by automatic annotation (unreviewed entries).

Sub-pathway: glutathione from L-cysteine and L-glutamate
Step 1 of 2: glutamate--cysteine ligase (EC 6.3.2.2). Genes: gshA (FE810_05120, A0A5R9IY91)
  L-cysteine + L-glutamate + ATP = gamma-L-glutamyl-L-cysteine + ADP + phosphate + H(+) [RHEA:13285]
Step 2 of 2: glutathione synthase (EC 6.3.2.3). Genes: gshB (FE810_16115, A0A5R9II64), gshB (FE810_04690, A0A5R9IQC3)
  gamma-L-glutamyl-L-cysteine + glycine + ATP = glutathione + ADP + phosphate + H(+) [RHEA:13557]
